Organism: Homo sapiens
Evidence: text mining, prediction, high-throughput screens or automatic expansion of pathway diagrams; not curated as such by hand

Text-mined or predicted regulation:
1. Transcription factors without a cited paper, each regulates transcription of [this gene product]: BRCA1 [ENCODE-proximal]; ETS1, SOX2 [PAZAR, DoRothEA confidence D]; STAT1 [ARACNe-GTEx, PAZAR, DoRothEA confidence D]; ZBTB33 [ENCODE-proximal, HOCOMOCO, JASPAR, ReMap, DoRothEA confidence C]

Target: ERGIC2
Identifier: Q96RQ1
Protein name: Endoplasmic reticulum-Golgi intermediate compartment protein 2